# Bacterial chemotaxis - Vibrio harveyi
KEGG pathway vhr02030
Organism: Vibrio harveyi (Prokaryotes > Bacteria > other Gammaproteobacteria > Vibrio)
Genes are placed on KEGG's reference pathway by orthology. The organism may not use every step.
Class: Cellular Processes > Cell motility

Chemotaxis is the process by which cells sense chemical gradients in their environment and then move towards more favorable conditions. In chemotaxis, events at the receptors control autophosphorylation of the CheA histidine kinase, and the phosphohistidine is the substrate for the response regulator CheY, which catalyzes the transfer of the phosphoryl group to a conserved aspartate. The resulting CheY-P can interact with the switch mechanism in the motor. This interaction causes a change in behavior, such as in direction or speed of rotation of flagella.

Interactions and regulation (reference wiring, genes placed by orthology):
- AL538_05010 [cheA] activates AL538_16485 [cheY]/AL538_05020 [cheY], AL538_05005 [cheB] and AL538_26525 [cheV] group (AL538_26525 [cheV], AL538_13425 [cheV], AL538_23580 [cheV], AL538_03820 [cheV]) by phosphorylation.
- AL538_05005 [cheB] activates and inhibits AL538_04675 [mcp] group (AL538_04675 [mcp], AL538_16045 [mcp], AL538_20010 [mcp], AL538_22725 [mcp], AL538_22890 [mcp], AL538_24035 [mcp], AL538_26310 [mcp], AL538_03025 [mcp], AL538_03085 [mcp], AL538_10515 [mcp], AL538_11460 [mcp], AL538_14520 [mcp], AL538_14700 [mcp], AL538_15410 [mcp], AL538_15605 [mcp], AL538_23565 [mcp], AL538_25430 [mcp], AL538_26580 [mcp], AL538_17230 [mcp], AL538_17290 [mcp], AL538_17445 [mcp], AL538_17450 [mcp], AL538_00520 [mcp], AL538_19295 [mcp], AL538_00985 [mcp], AL538_03490 [mcp], AL538_07100 [mcp], AL538_08205 [mcp]) and AL538_26150 [aer] by demethylation.
- AL538_26150 [aer] activates the complex of AL538_04990 [cheW]/AL538_04995 [cheW] + AL538_05010 [cheA].
- AL538_04675 [mcp] group activates the complex of AL538_04990 [cheW]/AL538_04995 [cheW] + AL538_05010 [cheA].
- AL538_16485 [cheY]/AL538_05020 [cheY] acts indirectly on the complex of fliN + AL538_05075 [fliM] + fliG/AL538_05110 [fliG].
- The complex of fliN + AL538_05075 [fliM] + fliG/AL538_05110 [fliG] acts indirectly on the complex of motA/AL538_12900 [motA] + motB/AL538_21280 [motB].
- AL538_13430 [cheR] activates and inhibits AL538_04675 [mcp] group and AL538_26150 [aer] by methylation.
- AL538_05015 [cheZ] inhibits AL538_16485 [cheY]/AL538_05020 [cheY] by dephosphorylation.
- AL538_07690 [cheX] inhibits AL538_16485 [cheY]/AL538_05020 [cheY] by dephosphorylation.
- fliN inhibits AL538_16485 [cheY]/AL538_05020 [cheY] by dephosphorylation.
- Maltose activates AL538_19940 [malE]/AL538_22130 [malE].
- D-Ribose activates AL538_25730 [rbsB].

Genes:
- AL538_04675: methyl-accepting chemotaxis protein [K03406]
- AL538_16045: methyl-accepting chemotaxis protein [K03406]
- AL538_20010: methyl-accepting chemotaxis protein [K03406]
- AL538_22725: methyl-accepting chemotaxis protein [K03406]
- AL538_22890: methyl-accepting chemotaxis protein [K03406]
- AL538_24035: methyl-accepting chemotaxis protein [K03406]
- AL538_26310: methyl-accepting chemotaxis protein [K03406]
- AL538_03025: methyl-accepting chemotaxis protein [K03406]
- AL538_03085: methyl-accepting chemotaxis protein [K03406]
- AL538_10515: methyl-accepting chemotaxis protein [K03406]
- AL538_11460: methyl-accepting chemotaxis protein [K03406]
- AL538_14520: methyl-accepting chemotaxis protein [K03406]
- AL538_14700: methyl-accepting chemotaxis protein [K03406]
- AL538_15410: methyl-accepting chemotaxis protein [K03406]
- AL538_15605: methyl-accepting chemotaxis protein [K03406]
- AL538_23565: methyl-accepting chemotaxis protein [K03406]
- AL538_25430: methyl-accepting chemotaxis protein [K03406]
- AL538_26580: methyl-accepting chemotaxis protein [K03406]
- AL538_17230: methyl-accepting chemotaxis protein [K03406]
- AL538_17290: methyl-accepting chemotaxis protein [K03406]
- AL538_17445: methyl-accepting chemotaxis protein [K03406]
- AL538_17450: methyl-accepting chemotaxis protein [K03406]
- AL538_00520: methyl-accepting chemotaxis protein [K03406]
- AL538_19295: chemotaxis protein [K03406]
- AL538_00985: methyl-accepting chemotaxis protein [K03406]
- AL538_03490: methyl-accepting chemotaxis protein [K03406]
- AL538_07100: methyl-accepting chemotaxis protein [K03406]
- AL538_08205: methyl-accepting chemotaxis protein [K03406]
- AL538_26150: methyl-accepting chemotaxis protein [K03776]
- AL538_19940: maltose/maltodextrin ABC transporter substrate-binding protein MalE [K10108]
- AL538_22130: maltose/maltodextrin ABC transporter substrate-binding protein MalE [K10108]
- AL538_25730: ribose ABC transporter substrate-binding protein RbsB [K10439]
- AL538_05010: chemotaxis protein CheA [K03407; EC 2.7.13.3]
- AL538_04990: chemotaxis protein CheW [K03408]
- AL538_04995: chemotaxis protein CheW [K03408]
- AL538_16485: response regulator [K03413]
- AL538_05020: chemotaxis protein CheY [K03413]
- AL538_05015: protein phosphatase CheZ [K03414]
- AL538_07690: chemotaxis protein CheX [K03409]
- AL538_05005: chemotaxis response regulator protein-glutamate methylesterase [K03412; EC 3.1.1.61, 3.5.1.44]
- AL538_26525: chemotaxis protein CheV [K03415]
- AL538_13425: chemotaxis protein CheV [K03415]
- AL538_23580: chemotaxis protein CheV [K03415]
- AL538_03820: chemotaxis protein CheV [K03415]
- AL538_13430: methyltransferase domain-containing protein [K00575; EC 2.1.1.80]
- fliG (AL538_21390): flagellar motor switch protein FliG [K02410]
- AL538_05110: flagellar motor switch protein FliG [K02410]
- AL538_05075: flagellar motor switch protein FliM [K02416]
- fliN (AL538_21360): flagellar motor switch protein FliN [K02417]
- fliN (AL538_05070): flagellar motor switch protein FliN [K02417]
- motA (AL538_21285): flagellar motor stator protein MotA [K02556]
- AL538_12900: flagellar motor protein PomA [K02556]
- AL538_21280: chemotaxis protein [K02557]
- motB (AL538_12905): flagellar motor protein MotB [K02557]
